Target: Rchy1
Organism: Mus musculus (translated from human by orthology)
Evidence: text mining, prediction, high-throughput screens or automatic expansion of pathway diagrams; not curated as such by hand
Identifier: Q9CR50
Protein name: RING finger and CHY zinc finger domain-containing protein 1

Text-mined or predicted regulation:
1. Camk2g (Calcium/calmodulin-dependent protein kinase type II subunit gamma) acts on Rchy1 [RLIMS-P; PMID 17568776]
2. Tp73 (Tumor protein p73) induces transcription of Rchy1 [ExTRI; PMID 21994467]
3. Transcription factors without a cited paper, each regulates transcription of Rchy1: Cebpa, Ctcf, Egr1, Foxa1, Gata2, Gata3, Spi1, Stat1 [PAZAR, DoRothEA confidence D]
4. Phosphorylation at Thr154 by Calm1 [REACH; PMID 17568776]
5. Phosphorylation at Ser155 by Calm1 [REACH; PMID 17568776]; Camk2g [RLIMS-P; PMID 17568776]